Transport, Inner Membrane in Cellulomonas carbonis T26
Subsystem of EMBL GEMs Cellulomonas carbonis T26, a genome-scale metabolic model of Cellulomonas carbonis T26. It holds 85 reactions and 44 genes.
The model file names no subsystems; reactions are grouped by the subsystem or pathway that their identifiers have in BiGG, VMH, KEGG or MetaCyc, so a group may be only a fragment of its pathway.

reaction | equation | compartment | EC | gene rule | PMID
12DGR160tipp: 1,2 diacylglycerol transport via flipping (periplasm to cytoplasm, n-C16:0) | 1,2-Diacyl-sn-glycerol (dihexadecanoyl, n-C16:0) [periplasm] → 1,2-Diacyl-sn-glycerol (dihexadecanoyl, n-C16:0) [cytosol] | several | - | - | -
2AGPE120tipp: 2-Acyl-sn-glycero-3-phosphoethanolamine (n-C12:0) transporter via facilitated diffusion (periplasm) | 2-Acyl-sn-glycero-3-phosphoethanolamine (n-C12:0) [periplasm] → 2-Acyl-sn-glycero-3-phosphoethanolamine (n-C12:0) [cytosol] | several | - | - | -
2AGPE140tipp: 2-Acyl-sn-glycero-3-phosphoethanolamine (n-C14:0) transporter via facilitated diffusion (periplasm) | 2-Acyl-sn-glycero-3-phosphoethanolamine (n-C14:0) [periplasm] → 2-Acyl-sn-glycero-3-phosphoethanolamine (n-C14:0) [cytosol] | several | - | - | -
2AGPE141tipp: 2-Acyl-sn-glycero-3-phosphoethanolamine (n-C14:1) transporter via facilitated diffusion (periplasm) | 2-Acyl-sn-glycero-3-phosphoethanolamine (n-C14:1) [periplasm] → 2-Acyl-sn-glycero-3-phosphoethanolamine (n-C14:1) [cytosol] | several | - | - | -
2AGPE160tipp: 2-Acyl-sn-glycero-3-phosphoethanolamine (n-C16:0) transporter via facilitated diffusion (periplasm) | 2-Acyl-sn-glycero-3-phosphoethanolamine (n-C16:0) [periplasm] → 2-Acyl-sn-glycero-3-phosphoethanolamine (n-C16:0) [cytosol] | several | - | - | -
2AGPE161tipp: 2-Acyl-sn-glycero-3-phosphoethanolamine (n-C16:1) transporter via facilitated diffusion (periplasm) | 2-Acyl-sn-glycero-3-phosphoethanolamine (n-C16:1) [periplasm] → 2-Acyl-sn-glycero-3-phosphoethanolamine (n-C16:1) [cytosol] | several | - | - | -
2AGPE180tipp: 2-Acyl-sn-glycero-3-phosphoethanolamine (n-C18:0) transporter via facilitated diffusion (periplasm) | 2-Acyl-sn-glycero-3-phosphoethanolamine (n-C18:0) [periplasm] → 2-Acyl-sn-glycero-3-phosphoethanolamine (n-C18:0) [cytosol] | several | - | - | -
2AGPE181tipp: 2-Acyl-sn-glycero-3-phosphoethanolamine (n-C18:1) transporter via facilitated diffusion (periplasm) | 2-Acyl-sn-glycero-3-phosphoethanolamine (n-C18:1) [periplasm] → 2-Acyl-sn-glycero-3-phosphoethanolamine (n-C18:1) [cytosol] | several | - | - | -
2AGPG120tipp: 2-Acyl-sn-glycero-3-phosphoglycerol (n-C12:0) transporter via facilitated diffusion (periplasm) | 2-Acyl-sn-glycero-3-phosphoglycerol (n-C12:0) [periplasm] → 2-Acyl-sn-glycero-3-phosphoglycerol (n-C12:0) [cytosol] | several | - | - | -
2AGPG140tipp: 2-Acyl-sn-glycero-3-phosphoglycerol (n-C14:0) transporter via facilitated diffusion (periplasm) | 2-Acyl-sn-glycero-3-phosphoglycerol (n-C14:0) [periplasm] → 2-Acyl-sn-glycero-3-phosphoglycerol (n-C14:0) [cytosol] | several | - | - | -
2AGPG141tipp: 2-Acyl-sn-glycero-3-phosphoglycerol (n-C14:1) transporter via facilitated diffusion (periplasm) | 2-Acyl-sn-glycero-3-phosphoglycerol (n-C14:1) [periplasm] → 2-Acyl-sn-glycero-3-phosphoglycerol (n-C14:1) [cytosol] | several | - | - | -
2AGPG160tipp: 2-Acyl-sn-glycero-3-phosphoglycerol (n-C16:0) transporter via facilitated diffusion (periplasm) | 2-Acyl-sn-glycero-3-phosphoglycerol (n-C16:0) [periplasm] → 2-Acyl-sn-glycero-3-phosphoglycerol (n-C16:0) [cytosol] | several | - | - | -
2AGPG161tipp: 2-Acyl-sn-glycero-3-phosphoglycerol (n-C16:1) transporter via facilitated diffusion (periplasm) | 2-Acyl-sn-glycero-3-phosphoglycerol (n-C16:1) [periplasm] → 2-Acyl-sn-glycero-3-phosphoglycerol (n-C16:1) [cytosol] | several | - | - | -
2AGPG180tipp: 2-Acyl-sn-glycero-3-phosphoglycerol (n-C18:0) transporter via facilitated diffusion (periplasm) | 2-Acyl-sn-glycero-3-phosphoglycerol (n-C18:0) [periplasm] → 2-Acyl-sn-glycero-3-phosphoglycerol (n-C18:0) [cytosol] | several | - | - | -
2AGPG181tipp: 2-Acyl-sn-glycero-3-phosphoglycerol (n-C18:1) transporter via facilitated diffusion (periplasm) | 2-Acyl-sn-glycero-3-phosphoglycerol (n-C18:1) [periplasm] → 2-Acyl-sn-glycero-3-phosphoglycerol (n-C18:1) [cytosol] | several | - | - | -
4HBALDt2pp: 4-hydroxybenzoaldehyde transport in via proton symport  (periplasm) | H+ [periplasm] + 4-Hydroxybenzaldehyde [periplasm] → H+ [cytosol] + 4-Hydroxybenzaldehyde [cytosol] | several | - | - | -
4HOXPACt2pp: 4 hydroxyphenylacetate transport in via proton symport periplasm | H+ [periplasm] + 4-Hydroxyphenylacetate [periplasm] → H+ [cytosol] + 4-Hydroxyphenylacetate [cytosol] | several | - | WP_043603072.1 or WP_081978759.1 | -
ACGAptspp: N-Acetyl-D-glucosamine transport via PEP:Pyr PTS  (periplasm) | Phosphoenolpyruvate [cytosol] + N-Acetyl-D-glucosamine [periplasm] → N-Acetyl-D-glucosamine 6-phosphate [cytosol] + Pyruvate [cytosol] | several | - | WP_043607036.1 and WP_043609323.1 and WP_052426504.1 | -
PYRt2rpp: Pyruvate reversible transport via proton symport (periplasm) | H+ [periplasm] + Pyruvate [periplasm] ⇌ H+ [cytosol] + Pyruvate [cytosol] | several | - | WP_081978861.1 | -
ACt2rpp: Acetate reversible transport via proton symport (periplasm) | Acetate [periplasm] + H+ [periplasm] ⇌ Acetate [cytosol] + H+ [cytosol] | several | - | WP_081978861.1 | -
ACt4pp: Na+/Acetate symport (periplasm) | Acetate [periplasm] + Sodium [periplasm] ⇌ Acetate [cytosol] + Sodium [cytosol] | several | - | WP_081978861.1 | -
ADEt2rpp: Adenine transport via proton symport (reversible) (periplasm) | Adenine [periplasm] + H+ [periplasm] ⇌ Adenine [cytosol] + H+ [cytosol] | several | - | WP_043607391.1 | -
ASO3t4pp: Arsenite transporter via sodium antiport (periplasm) | Arsenite [cytosol] + Sodium [periplasm] → Sodium [cytosol] + Arsenite [periplasm] | several | - | WP_081978864.1 | -
ASO3t8pp: Arsenite efflux via ATP hydrolysis (periplasm) | Arsenite [cytosol] + ATP [cytosol] + H2O [cytosol] → ADP [cytosol] + H+ [cytosol] + Phosphate [cytosol] + Arsenite [periplasm] | several | 3.6.3.16 | WP_043601986.1 | -
BUTt2rpp: Butyrate transport via proton symport, reversible (periplasm) | Butyrate (n-C4:0) [periplasm] + H+ [periplasm] ⇌ Butyrate (n-C4:0) [cytosol] + H+ [cytosol] | several | - | WP_081978861.1 | -
BUTt4pp: Butyrate transport via sodium symport (periplasm) | Butyrate (n-C4:0) [periplasm] + Sodium [periplasm] → Butyrate (n-C4:0) [cytosol] + Sodium [cytosol] | several | - | WP_081978861.1 | -
BZALt2pp: Benzaldehyde transport in via proton symport (periplasm) | H+ [periplasm] + Benzaldehyde [periplasm] → H+ [cytosol] + Benzaldehyde [cytosol] | several | - | - | -
CA2abcpp: Calcium transport via ABC system (periplasm) | ATP [cytosol] + H2O [cytosol] + Calcium [periplasm] → ADP [cytosol] + Calcium [cytosol] + H+ [cytosol] + Phosphate [cytosol] | several | 3.6.3.8 | WP_081978543.1 | -
CGLYabcpp: L-Cysteinylglycine (Cys-Gly) transport via ABC system (periplasm) | ATP [cytosol] + H2O [cytosol] + Cys-Gly [periplasm] → ADP [cytosol] + Cys-Gly [cytosol] + H+ [cytosol] + Phosphate [cytosol] | several | - | - | -
DARBt3ipp: D-arabinose transport via proton antiport (periplasm) | H+ [periplasm] + D Arabinose [cytosol] → H+ [cytosol] + D Arabinose [periplasm] | several | - | WP_043604955.1 | -
FACOAL40It2pp: Fatty-acid--CoA ligase (isobutanoate transport via vectoral Co-A coupling) | ATP [cytosol] + CoA [cytosol] + H+ [periplasm] + Isobutyrate [periplasm] → AMP [cytosol] + H+ [cytosol] + Diphosphate [cytosol] + Isobutyryl-CoA [cytosol] | several | - | WP_081978843.1 | -
FACOAL40t2pp: Fatty-acid--CoA ligase (butanoate transport via vectoral Co-A coupling) | ATP [cytosol] + CoA [cytosol] + Butyrate (n-C4:0) [periplasm] + H+ [periplasm] → AMP [cytosol] + Butanoyl-CoA [cytosol] + H+ [cytosol] + Diphosphate [cytosol] | several | - | WP_081978843.1 | -
FE2Gabcpp: Iron (II) transport via ABC system (GTP) (periplasm) | GTP [cytosol] + H2O [cytosol] + Fe2+ [periplasm] → Fe2+ [cytosol] + GDP [cytosol] + H+ [cytosol] + Phosphate [cytosol] | several | - | WP_043603117.1 | -
FE3Gabcpp: Iron (III) transport via ABC system (GTP) (periplasm) | GTP [cytosol] + H2O [cytosol] + Fe3+ [periplasm] → Fe3+ [cytosol] + GDP [cytosol] + H+ [cytosol] + Phosphate [cytosol] | several | - | WP_043603117.1 | -
G3PEabcpp: Sn-glycerol-3-phosphoethanolamine transport via ABC system (periplasm) | ATP [cytosol] + H2O [cytosol] + Sn-Glycero-3-phosphoethanolamine [periplasm] → ADP [cytosol] + Sn-Glycero-3-phosphoethanolamine [cytosol] + H+ [cytosol] + Phosphate [cytosol] | several | - | - | -
GALabcpp: D-galactose transport via ABC system (periplasm) | ATP [cytosol] + H2O [cytosol] + D-Galactose [periplasm] → ADP [cytosol] + D-Galactose [cytosol] + H+ [cytosol] + Phosphate [cytosol] | several | 3.6.3.17 | (WP_043602251.1 and WP_043602254.1 and WP_081978416.1 and WP_081978426.1) or (WP_043602251.1 and WP_043602254.1 and WP_081978421.1 and WP_081978426.1) | -
GLCNt2rpp: D-gluconate transport via proton symport, reversible (periplasm) | D-Gluconate [periplasm] + H+ [periplasm] ⇌ D-Gluconate [cytosol] + H+ [cytosol] | several | - | WP_043603252.1 | -
GLUt2rpp: L-glutamate transport via proton symport, reversible (periplasm) | L-Glutamate [periplasm] + H+ [periplasm] ⇌ L-Glutamate [cytosol] + H+ [cytosol] | several | - | WP_081978943.1 | -
GLUABUTt7pp: 4-aminobutyrate/glutamate antiport (periplasm) | 4-Aminobutanoate [cytosol] + L-Glutamate [periplasm] ⇌ L-Glutamate [cytosol] + 4-Aminobutanoate [periplasm] | several | - | - | -
ABUTt2pp: 4-aminobutyrate transport in via proton symport (periplasm) | 4-Aminobutanoate [periplasm] + H+ [periplasm] → 4-Aminobutanoate [cytosol] + H+ [cytosol] | several | - | WP_052426269.1 | -
GLYCtpp: Glycerol transport via channel (periplasm) | Glycerol [cytosol] ⇌ Glycerol [periplasm] | several | - | none (spontaneous) | -
GTHRDabc2pp: Glutathione export via ABC system (cytoplasm to periplasm) | ATP [cytosol] + Reduced glutathione [cytosol] + H2O [cytosol] → ADP [cytosol] + H+ [cytosol] + Phosphate [cytosol] + Reduced glutathione [periplasm] | several | - | WP_043603004.1 | -
H2Otpp: H2O transport via diffusion (periplasm) | H2O [periplasm] ⇌ H2O [cytosol] | several | - | none (spontaneous) | -
HEXt2rpp: Hexanoate transport via proton symport, reversible (periplasm) | H+ [periplasm] + Hexanoate (n-C6:0) [periplasm] ⇌ H+ [cytosol] + Hexanoate (n-C6:0) [cytosol] | several | - | - | -
HISabcpp: L-histidine transport via ABC system (periplasm) | ATP [cytosol] + H2O [cytosol] + L-Histidine [periplasm] → ADP [cytosol] + H+ [cytosol] + L-Histidine [cytosol] + Phosphate [cytosol] | several | 3.6.3.21 | WP_043603202.1 and WP_052425910.1 | -
HISt2rpp: L-histidine reversible transport via proton symport (periplasm) | H+ [periplasm] + L-Histidine [periplasm] ⇌ H+ [cytosol] + L-Histidine [cytosol] | several | - | - | -
MNt2pp: Manganese (Mn+2) transport in via proton symport (periplasm) | H+ [periplasm] + Mn2+ [periplasm] → H+ [cytosol] + Mn2+ [cytosol] | several | - | WP_081978400.1 or (WP_043603716.1 and WP_052425952.1 and WP_081978539.1) | -
NO3t2pp: Nitrate transport in via proton symport (periplasm) | H+ [periplasm] + Nitrate [periplasm] → H+ [cytosol] + Nitrate [cytosol] | several | - | WP_081978917.1 | -
PE120abcpp: Phosphatidylethanolamine transport via ABC system (n-C12:0, periplasm) | ATP [cytosol] + H2O [cytosol] + Phosphatidylethanolamine (didodecanoyl, n-C12:0) [cytosol] → ADP [cytosol] + H+ [cytosol] + Phosphate [cytosol] + Phosphatidylethanolamine (didodecanoyl, n-C12:0) [periplasm] | several | - | WP_043603004.1 or WP_081978575.1 or WP_081978678.1 | -
PE140abcpp: Phosphatidylethanolamine transport via ABC system (n-C14:0, periplasm) | ATP [cytosol] + H2O [cytosol] + Phosphatidylethanolamine (ditetradecanoyl, n-C14:0) [cytosol] → ADP [cytosol] + H+ [cytosol] + Phosphate [cytosol] + Phosphatidylethanolamine (ditetradecanoyl, n-C14:0) [periplasm] | several | - | WP_043603004.1 or WP_081978575.1 | -
PE141abcpp: Phosphatidylethanolamine transport via ABC system (n-C14:1, periplasm) | ATP [cytosol] + H2O [cytosol] + Phosphatidylethanolamine (ditetradec-7-enoyl, n-C14:1) [cytosol] → ADP [cytosol] + H+ [cytosol] + Phosphate [cytosol] + Phosphatidylethanolamine (ditetradec-7-enoyl, n-C14:1) [periplasm] | several | - | WP_043603004.1 or WP_081978575.1 | -
PE160abcpp: Phosphatidylethanolamine transport via ABC system (n-C16:0, periplasm) | ATP [cytosol] + H2O [cytosol] + Phosphatidylethanolamine (dihexadecanoyl, n-C16:0) [cytosol] → ADP [cytosol] + H+ [cytosol] + Phosphate [cytosol] + Phosphatidylethanolamine (dihexadecanoyl, n-C16:0) [periplasm] | several | - | WP_043603004.1 or WP_081978575.1 or WP_081978678.1 | -
PE161abcpp: Phosphatidylethanolamine transport via ABC system (n-C16:1, periplasm) | ATP [cytosol] + H2O [cytosol] + Phosphatidylethanolamine (dihexadec-9enoyl, n-C16:1) [cytosol] → ADP [cytosol] + H+ [cytosol] + Phosphate [cytosol] + Phosphatidylethanolamine (dihexadec-9enoyl, n-C16:1) [periplasm] | several | - | WP_043603004.1 or WP_081978575.1 or WP_081978678.1 | -
PE180abcpp: Phosphatidylethanolamine transport via ABC system (n-C18:0, periplasm) | ATP [cytosol] + H2O [cytosol] + Phosphatidylethanolamine (dioctadecanoyl, n-C18:0) [cytosol] → ADP [cytosol] + H+ [cytosol] + Phosphate [cytosol] + Phosphatidylethanolamine (dioctadecanoyl, n-C18:0) [periplasm] | several | - | WP_043603004.1 or WP_081978575.1 or WP_081978678.1 | -
PE181abcpp: Phosphatidylethanolamine transport via ABC system (n-C18:1, periplasm) | ATP [cytosol] + H2O [cytosol] + Phosphatidylethanolamine (dioctadec-11-enoyl, n-C18:1) [cytosol] → ADP [cytosol] + H+ [cytosol] + Phosphate [cytosol] + Phosphatidylethanolamine (dioctadec-11-enoyl, n-C18:1) [periplasm] | several | - | WP_043603004.1 or WP_081978575.1 or WP_081978678.1 | -
PG120abcpp: Phosphatidylglycerol transport via ABC system (n-C12:0, periplasm) | ATP [cytosol] + H2O [cytosol] + Phosphatidylglycerol (didodecanoyl, n-C12:0) [cytosol] → ADP [cytosol] + H+ [cytosol] + Phosphate [cytosol] + Phosphatidylglycerol (didodecanoyl, n-C12:0) [periplasm] | several | - | WP_043603004.1 or WP_081978575.1 | -
PG140abcpp: Phosphatidylglycerol transport via ABC system (n-C14:0, periplasm) | ATP [cytosol] + H2O [cytosol] + Phosphatidylglycerol (ditetradecanoyl, n-C14:0) [cytosol] → ADP [cytosol] + H+ [cytosol] + Phosphate [cytosol] + Phosphatidylglycerol (ditetradecanoyl, n-C14:0) [periplasm] | several | - | WP_043603004.1 or WP_081978575.1 | -
PG141abcpp: Phosphatidylglycerol transport via ABC system (n-C14:1, periplasm) | ATP [cytosol] + H2O [cytosol] + Phosphatidylglycerol (ditetradec-7-enoyl, n-C14:1) [cytosol] → ADP [cytosol] + H+ [cytosol] + Phosphate [cytosol] + Phosphatidylglycerol (ditetradec-7-enoyl, n-C14:1) [periplasm] | several | - | WP_043603004.1 or WP_081978575.1 | -
PG160abcpp: Phosphatidylglycerol transport via ABC system (n-C16:0, periplasm) | ATP [cytosol] + H2O [cytosol] + Phosphatidylglycerol (dihexadecanoyl, n-C16:0) [cytosol] → ADP [cytosol] + H+ [cytosol] + Phosphate [cytosol] + Phosphatidylglycerol (dihexadecanoyl, n-C16:0) [periplasm] | several | - | WP_043603004.1 or WP_081978575.1 | -
PG161abcpp: Phosphatidylglycerol transport via ABC system (n-C16:1, periplasm) | ATP [cytosol] + H2O [cytosol] + Phosphatidylglycerol (dihexadec-9-enoyl, n-C16:1) [cytosol] → ADP [cytosol] + H+ [cytosol] + Phosphate [cytosol] + Phosphatidylglycerol (dihexadec-9-enoyl, n-C16:1) [periplasm] | several | - | WP_043603004.1 or WP_081978575.1 | -
PG180abcpp: Phosphatidylglycerol transport via ABC system (n-C18:0, periplasm) | ATP [cytosol] + H2O [cytosol] + Phosphatidylglycerol (dioctadecanoyl, n-C18:0) [cytosol] → ADP [cytosol] + H+ [cytosol] + Phosphate [cytosol] + Phosphatidylglycerol (dioctadecanoyl, n-C18:0) [periplasm] | several | - | WP_043603004.1 or WP_081978575.1 | -
PG181abcpp: Phosphatidylglycerol transport via ABC system (n-C18:1, periplasm) | ATP [cytosol] + H2O [cytosol] + Phosphatidylglycerol (dioctadec-11-enoyl, n-C18:1) [cytosol] → ADP [cytosol] + H+ [cytosol] + Phosphate [cytosol] + Phosphatidylglycerol (dioctadec-11-enoyl, n-C18:1) [periplasm] | several | - | WP_043603004.1 or WP_081978575.1 | -
PGP141abcpp: Phosphatidylglycerophosphate transport via ABC system (n-C14:1, periplasm) | ATP [cytosol] + H2O [cytosol] + Phosphatidylglycerophosphate (ditetradec-7-enoyl, n-C14:1) [cytosol] → ADP [cytosol] + H+ [cytosol] + Phosphate [cytosol] + Phosphatidylglycerophosphate (ditetradec-7-enoyl, n-C14:1) [periplasm] | several | - | WP_043603004.1 or WP_081978575.1 | -
PGP160abcpp: Phosphatidylglycerophosphate transport via ABC system (n-C16:0, periplasm) | ATP [cytosol] + H2O [cytosol] + Phosphatidylglycerophosphate (dihexadecanoyl, n-C16:0) [cytosol] → ADP [cytosol] + H+ [cytosol] + Phosphate [cytosol] + Phosphatidylglycerophosphate (dihexadecanoyl, n-C16:0) [periplasm] | several | - | WP_043603004.1 or WP_081978575.1 or WP_081978678.1 | -
PGP161abcpp: Phosphatidylglycerophosphate transport via ABC system (n-C16:1, periplasm) | ATP [cytosol] + H2O [cytosol] + Phosphatidylglycerophosphate (dihexadec-9-enoyl, n-C16:1) [cytosol] → ADP [cytosol] + H+ [cytosol] + Phosphate [cytosol] + Phosphatidylglycerophosphate (dihexadec-9-enoyl, n-C16:1) [periplasm] | several | - | WP_043603004.1 or WP_081978575.1 or WP_081978678.1 | -
PGP181abcpp: Phosphatidylglycerophosphate transport via ABC system (n-C18:1, periplasm) | ATP [cytosol] + H2O [cytosol] + Phosphatidylglycerophosphate (dioctadec-11-enoyl, n-C18:1) [cytosol] → ADP [cytosol] + H+ [cytosol] + Phosphate [cytosol] + Phosphatidylglycerophosphate (dioctadec-11-enoyl, n-C18:1) [periplasm] | several | - | WP_043603004.1 or WP_081978575.1 or WP_081978678.1 | -
PPA_1pp: Inorganic diphosphatase (one proton translocation) (periplasm) | H2O [cytosol] + Diphosphate [cytosol] → 2 Phosphate [cytosol] + H+ [periplasm] | several | 3.6.1.1 | WP_043607213.1 | -
PPAt2pp: H+/Propionate symporter (periplasm) | H+ [periplasm] + Propionate (n-C3:0) [periplasm] → H+ [cytosol] + Propionate (n-C3:0) [cytosol] | several | - | WP_081978861.1 | -
PPAt4pp: Na+/Propionate symporter (periplasm) | Sodium [periplasm] + Propionate (n-C3:0) [periplasm] → Sodium [cytosol] + Propionate (n-C3:0) [cytosol] | several | - | WP_081978861.1 | -
PTRCabcpp: Putrescine transport via ABC system (periplasm) | ATP [cytosol] + H2O [cytosol] + Putrescine [periplasm] → ADP [cytosol] + H+ [cytosol] + Phosphate [cytosol] + Putrescine [cytosol] | several | 3.6.3.31 | WP_043605005.1 and WP_081978637.1 and WP_081978638.1 and WP_081978641.1 | -
PYRt4pp: Pyruvate transport via sodium symport | Sodium [periplasm] + Pyruvate [periplasm] → Sodium [cytosol] + Pyruvate [cytosol] | several | - | WP_081978861.1 | -
RIBabcpp: D-ribose transport via ABC system (periplasm) | ATP [cytosol] + H2O [cytosol] + D-Ribose [periplasm] → ADP [cytosol] + H+ [cytosol] + Phosphate [cytosol] + D-Ribose [cytosol] | several | 3.6.3.17 | WP_043607043.1 or (WP_043602251.1 and WP_081978421.1 and WP_081978426.1) or (WP_043602251.1 and WP_043602254.1 and WP_081978416.1 and WP_081978426.1) or (WP_043602251.1 and WP_043602254.1 and WP_081978421.1 and WP_081978426.1) | -
SALCHS4abcpp: Salmochelin S4 transport via ABC system periplasm | ATP [cytosol] + H2O [cytosol] + Salmochelin-S4 [cytosol] → ADP [cytosol] + H+ [cytosol] + Phosphate [cytosol] + Salmochelin-S4 [periplasm] | several | - | WP_081978678.1 | -
URAt2pp: Uracil transport in via proton symport (periplasm) | H+ [periplasm] + Uracil [periplasm] → H+ [cytosol] + Uracil [cytosol] | several | - | WP_043606570.1 | -
XYLUt2pp: L-xylulose transport in via proton symport (periplasm) | H+ [periplasm] + L-Xylulose [periplasm] → H+ [cytosol] + L-Xylulose [cytosol] | several | - | WP_043607572.1 and WP_043607574.1 and WP_043607576.1 | -
ARGabcpp: L-arginine transport via ABC system (periplasm) | ATP [cytosol] + H2O [cytosol] + L-Arginine [periplasm] → ADP [cytosol] + L-Arginine [cytosol] + H+ [cytosol] + Phosphate [cytosol] | several | 3.6.3.21 | WP_043603202.1 and WP_052425910.1 | -
ARGt3pp: L-arginine transport out via proton antiport (cytoplasm to periplasm) | L-Arginine [cytosol] + H+ [periplasm] → H+ [cytosol] + L-Arginine [periplasm] | several | - | WP_043607026.1 | -
ASO4rt2rpp: Arsenate reversible transport via symport (periplasm) | H+ [periplasm] + Arsenate [periplasm] ⇌ Arsenate [cytosol] + H+ [cytosol] | several | - | WP_043604636.1 | -
ASO4t4pp: Arsenate transporter via sodium antiport (periplasm) | Arsenate [cytosol] + Sodium [periplasm] → Sodium [cytosol] + Arsenate [periplasm] | several | - | WP_081978864.1 | -
LYSabcpp: L-lysine transport via ABC system (periplasm) | ATP [cytosol] + H2O [cytosol] + L-Lysine [periplasm] → ADP [cytosol] + H+ [cytosol] + L-Lysine [cytosol] + Phosphate [cytosol] | several | 3.6.3.21 | WP_043603202.1 and WP_052425910.1 | -
LYSt3pp: L-lysine transport out via proton antiport (cytoplasm to periplasm) | L-Lysine [cytosol] + H+ [periplasm] → H+ [cytosol] + L-Lysine [periplasm] | several | - | WP_043607026.1 | -
SPMDabcpp: Spermidine transport via ABC system (periplasm) | ATP [cytosol] + H2O [cytosol] + Spermidine [periplasm] → ADP [cytosol] + H+ [cytosol] + Phosphate [cytosol] + Spermidine [cytosol] | several | 3.6.3.31 | WP_043605005.1 and WP_081978637.1 and WP_081978638.1 and WP_081978641.1 | -
SPMDt3pp: Spermidine transport out via proton antiport (periplasm) | Spermidine [cytosol] + H+ [periplasm] → H+ [cytosol] + Spermidine [periplasm] | several | - | - | -
THRt2pp: L-threonine efflux transport via proton antiport (periplasm) | L-Threonine [cytosol] + H+ [periplasm] → H+ [cytosol] + L-Threonine [periplasm] | several | - | WP_043606495.1 | -
THRt2rpp: L-threonine reversible transport via proton symport (periplasm) | H+ [periplasm] + L-Threonine [periplasm] ⇌ H+ [cytosol] + L-Threonine [cytosol] | several | - | - | -